# Cytoskeleton in muscle cells - Schistocerca gregaria (desert locust)
KEGG pathway sgre04820
Organism: Schistocerca gregaria (desert locust) (Eukaryotes > Animals > Insects > other Insecta)
Derived from the reference map by orthology, which does not show that the pathway is active here.
Class: Cellular Processes > Cell motility

Genes:
* 126322390: AMP deaminase-like isoform X1 [K01490; EC 3.5.4.6]
* 126360846: AMP deaminase 2 isoform X1 [K01490; EC 3.5.4.6]
* Atpalpha (126361668): sodium\/potassium-transporting ATPase subunit alpha isoform X1 [K01539; EC 7.2.2.13]
* nrv3 (126322572): sodium/potassium-transporting ATPase subunit beta-2 [K01540]
* 126322582: sodium/potassium-transporting ATPase subunit beta-2-like [K01540]
* 126326075: uncharacterized protein LOC126326075 [K01689; EC 4.2.1.11]
* 126354590: enolase-like [K01689; EC 4.2.1.11]
* 126356014: enolase-like isoform X1 [K01689; EC 4.2.1.11]
* DAAM (126291933): dishevelled associated activator of morphogenesis [K04512]
* Tsp (126272081): thrombospondin 2/3/4/5 [K04659]
* wb (126272090): laminin, alpha 1/2 [K05637]
* 126266849: actin, muscle [K05692]
* 126278181: actin, cytoplasmic type 5-like [K05692]
* 126299291: actin, muscle [K05692]
* 126304689: actin, plasmodial isoform-like [K05692]
* 126335056: actin, cytoplasmic A3a [K05692]
* Vinc (126299339): vinculin [K05700]
* alpha-Spec (126299173): spectrin alpha, non-erythrocytic (fodrin) [K06114]
* beta-Spec (126291677): spectrin beta chain isoform X1 [K06115]
* kst (126299183): spectrin beta chain, non-erythrocytic 1 isoform X1 [K06115]
* rhea (126299537): talin [K06271]
* 126271979: lamin B [K07611]
* 126297950: titin-like [K09255]
* 126282223: cysteine and glycine-rich protein [K09377]
* zip (126334615): myosin heavy chain 9/10/11/14 [K10352]
* tmod (126293746): tropomodulin [K10370]
* Tm1 (126281198): tropomyosin isoform X1 [K10373]
* 126281868: troponin T, fast skeletal muscle [K12046]
* 126355986: delta-sarcoglycan [K12563]
* Scgbeta (126334981): beta-sarcoglycan [K12566]
* zormin (126267900): uncharacterized protein LOC126267900 [K12567; EC 2.7.11.1]
* 126365782: titin isoform X1 [K12567; EC 2.7.11.1]
* Mhc (126297643): myosin heavy chain 6/7 [K17751]
* 126299514: collagen type V/XI/XXIV/XXVII, alpha [K19721]
* 126282212: fibrillin 2/3 [K23342]
* Frl (126354835): formic-like protein [K23957]
* Syn1 (126354533): beta-syntrophin [K24064]
* Scgalpha (126355858): epsilon-sarcoglycan [K27061]
* Tmem43 (126297539): transmembrane protein 43 [K27488]
